One subsystem of EMBL GEMs Nioella sediminis JS7 11, a genome-scale metabolic model of Nioella sediminis JS7 11: 38 reactions and 29 genes.
The model file names no subsystems; reactions are grouped by the subsystem or pathway that their identifiers have in BiGG, VMH, KEGG or MetaCyc, so a group may be only a fragment of its pathway.

1. Arsenate reductase, EC 1.20.4.1
   Arsenate + 2 Reduced glutathione → Arsenite + Oxidized glutathione + H2O  (cytosol)
   Genes: WP_071691184.1

2. Calcium / sodium antiporter (1:1)
   Calcium [cytosol] + Sodium [periplasm] ⇌ Sodium [cytosol] + Calcium [periplasm]
   Genes: WP_071691330.1

3. Chloride transport out via proton antiport (2:1) (periplasm)
   H+ [cytosol] + 2 Chloride [periplasm] → 2 Chloride [cytosol] + H+ [periplasm]

4. FMNH2-dependent monooxygenase, EC 1.14.14.5
   Reduced FMN + Isethionic acid + O2 → FMN + Glycolaldehyde + H+ + H2O + Sulfite  (cytosol)
   Genes: WP_071689348.1

5. FMNH2-dependent monooxygenase (methanesulfonate), EC 1.14.14.5
   Reduced FMN + Methanesulfonate + O2 → Formaldehyde + FMN + H+ + H2O + Sulfite  (cytosol)
   Genes: WP_071689348.1

6. FMNH2-dependent monooxygenase (ethanesulfonate)
   Ethanesulfonate + Reduced FMN + O2 → Acetaldehyde + FMN + H+ + H2O + Sulfite  (cytosol)
   Genes: WP_071689348.1

7. FMNH2-dependent monooxygenase (butanesulfonate), EC 1.14.14.5
   Butanesulfonate + Reduced FMN + O2 → Butanal + FMN + H+ + H2O + Sulfite  (cytosol)
   Genes: WP_071689348.1

8. FMNH2-dependent monooxygenase (sulfoacetate)
   Reduced FMN + O2 + Sulfoacetate → FMN + Glyoxylate + H+ + H2O + Sulfite  (cytosol)
   Genes: WP_071689348.1

9. Iron (III) transport via ABC system (periplasm to cytoplasm), EC 3.6.3.30
   ATP [cytosol] + H2O [cytosol] + Fe3+ [periplasm] → ADP [cytosol] + Fe3+ [cytosol] + H+ [cytosol] + Phosphate [cytosol]
   Genes: WP_071688476.1 and WP_071691080.1 and WP_071691081.1

10. Fe-enterobactin transport via ABC system (periplasm), EC 3.6.3.34
   ATP [cytosol] + H2O [cytosol] + Fe-enterobactin [periplasm] → ADP [cytosol] + Fe-enterobactin [cytosol] + H+ [cytosol] + Phosphate [cytosol]

11. Fe-enterobactin reduction (Fe(III)-unloading)
   Flavin adenine dinucleotide reduced + 2 Fe-enterobactin → 2 Enterochelin + Flavin adenine dinucleotide oxidized + 2 Fe2+ + 2 H+  (cytosol)

12. Iron (Fe+2) transport out via proton antiport (periplasm)
   Fe2+ [cytosol] + H+ [periplasm] → H+ [cytosol] + Fe2+ [periplasm]
   Genes: WP_071688622.1

13. Iron (II) transport via ABC system (periplasm)
   ATP [cytosol] + H2O [cytosol] + Fe2+ [periplasm] → ADP [cytosol] + Fe2+ [cytosol] + H+ [cytosol] + Phosphate [cytosol]
   Genes: WP_071688833.1 or WP_083431373.1

14. Enterochelin transport (secretion periplasm)
   Enterochelin [periplasm] + H+ [periplasm] → H+ [cytosol] + Enterochelin [extracellular space]
   Genes: WP_071690642.1

15. Magnesium (+2) transport in via diffusion
   Magnesium [periplasm] → Magnesium [cytosol]
   Genes: WP_071690721.1

16. Magnesium (Mg+2) ABC transporter (ubtake, periplasm), EC 3.6.3.2
   ATP [cytosol] + H2O [cytosol] + Magnesium [periplasm] → ADP [cytosol] + H+ [cytosol] + Magnesium [cytosol] + Phosphate [cytosol]
   Genes: WP_071689185.1

17. Manganese (Mn+2) transport out via proton antiport (periplasm)
   Mn2+ [cytosol] + H+ [periplasm] → H+ [cytosol] + Mn2+ [periplasm]
   Genes: WP_071688622.1

18. Molybdate transport via ABC system (periplasm), EC 3.6.3.29
   ATP [cytosol] + H2O [cytosol] + Molybdate [periplasm] → ADP [cytosol] + H+ [cytosol] + Molybdate [cytosol] + Phosphate [cytosol]
   Genes: WP_071690540.1 and WP_083431419.1 and WP_083431422.1

19. Sodium transport out via proton antiport (cytoplasm to periplasm)
   Sodium [cytosol] + H+ [periplasm] → H+ [cytosol] + Sodium [periplasm]
   Genes: WP_071688680.1 or WP_071690908.1 or WP_071691670.1

20. Ammonia reversible transport (periplasm)
   Ammonium [periplasm] ⇌ Ammonium [cytosol]
   Genes: WP_071690008.1 (can also be spontaneous)

21. Nitrate transport in via nitrite antiport (periplasm)
   Nitrite [cytosol] + Nitrate [periplasm] → Nitrate [cytosol] + Nitrite [periplasm]
   Genes: WP_071688736.1

22. Salmochelin S4 Fe III transport via ABC system periplasm
   ATP [cytosol] + H2O [cytosol] + Salmochelin-S4-Fe-III [periplasm] → ADP [cytosol] + H+ [cytosol] + Phosphate [cytosol] + Salmochelin-S4-Fe-III [cytosol]

23. Salmochelin S4 Fe III reduction Fe III unloading
   Flavin adenine dinucleotide reduced + 2 Salmochelin-S4-Fe-III → Flavin adenine dinucleotide oxidized + 2 Fe2+ + 2 H+ + 2 Salmochelin-S4  (cytosol)

24. Salmochelin S4 transport secretion periplasm
   H+ [periplasm] + Salmochelin-S4 [periplasm] → H+ [cytosol] + Salmochelin-S4 [extracellular space]

25. Sulfate transport in via proton symport (periplasm to cytoplasm)
   H+ [periplasm] + Sulfate [periplasm] → H+ [cytosol] + Sulfate [cytosol]
   Genes: WP_071689306.1

26. Sulfate transport via ABC system (periplasm), EC 3.6.3.25
   ATP [cytosol] + H2O [cytosol] + Sulfate [periplasm] → ADP [cytosol] + H+ [cytosol] + Phosphate [cytosol] + Sulfate [cytosol]
   Genes: WP_071690540.1 and WP_083431419.1 and WP_083431422.1

27. Cadmium (Cd+2) transport out via proton antiport (periplasm)
   Cadmium [cytosol] + H+ [periplasm] → H+ [cytosol] + Cadmium [periplasm]
   Genes: WP_071688622.1

28. Cadmium (+2) transport in via permease (no H+)
   Cadmium [periplasm] → Cadmium [cytosol]

29. Cobalt (Co+2) transport out via proton antiport (periplasm)
   Co2+ [cytosol] + H+ [periplasm] → H+ [cytosol] + Co2+ [periplasm]
   Genes: WP_071688622.1

30. Cobalt transport in via permease (no H+)
   Co2+ [periplasm] → Co2+ [cytosol]
   Genes: WP_071690721.1

31. Copper (Cu+2) ABC transporter (periplasm), EC 3.6.3.4
   ATP [cytosol] + Cu2+ [cytosol] + H2O [cytosol] → ADP [cytosol] + H+ [cytosol] + Phosphate [cytosol] + Cu2+ [periplasm]
   Genes: WP_071690187.1

32. Copper transport in via permease (no H+)
   Cu2+ [periplasm] → Cu2+ [cytosol]

33. Potassium transport in via proton symport (periplasm)
   H+ [periplasm] + Potassium [periplasm] → H+ [cytosol] + Potassium [cytosol]
   Genes: WP_071689999.1 or WP_071691917.1 or (WP_071689999.1 and WP_071690570.1)

34. Potassium transport out via proton antiport (periplasm)
   Potassium [cytosol] + H+ [periplasm] → H+ [cytosol] + Potassium [periplasm]
   Genes: WP_071688647.1 or WP_071688680.1 or WP_071691670.1

35. Nickle (Ni+2) transport out via proton antiport (periplasm)
   Nickel [cytosol] + H+ [periplasm] → H+ [cytosol] + Nickel [periplasm]
   Genes: WP_071688622.1

36. Nickel (+2) transport in via permease (no H+)
   Nickel [periplasm] → Nickel [cytosol]
   Genes: WP_071690721.1

37. Zinc (Zn+2) transport out via proton antiport (periplasm)
   Zinc [cytosol] + H+ [periplasm] → H+ [cytosol] + Zinc [periplasm]
   Genes: WP_071688622.1

38. Zinc (Zn+2) transport via ABC system (periplasm), EC 3.6.3.5
   ATP [cytosol] + H2O [cytosol] + Zinc [periplasm] → ADP [cytosol] + H+ [cytosol] + Phosphate [cytosol] + Zinc [cytosol]
   Genes: WP_071692043.1 and WP_071692045.1 and WP_071692046.1

Genes: WP_071691184.1, WP_071691330.1, WP_071688622.1, WP_071690721.1, WP_071690187.1, WP_071689348.1, WP_071688833.1, WP_083431373.1, WP_071688476.1, WP_071691080.1, WP_071691081.1, WP_071690642.1, WP_071689999.1, WP_071691917.1, WP_071690570.1, WP_071688647.1, WP_071688680.1, WP_071691670.1, WP_071689185.1, WP_071690540.1, WP_083431419.1, WP_083431422.1, WP_071690908.1, WP_071690008.1, WP_071688736.1, WP_071689306.1, WP_071692043.1, WP_071692045.1, WP_071692046.1

Subsystem: Inorganic Ion Transport and Metabolism